A KEGG organism pathway
Organism: Pseudoblastomonas marina (Prokaryotes > Bacteria > Alphaproteobacteria > Pseudoblastomonas)
Projected from a reference pathway through KEGG orthologs, so not all of it need apply to this organism.

Reactions
- L-Tyrosine => L-Tyrosyl-tRNA(Tyr). ATP + L-Tyrosine + tRNA(Tyr) <=> AMP + Diphosphate + L-Tyrosyl-tRNA(Tyr) (R02918, EC 6.1.1.1). Catalysed by tyrosyl-tRNA synthetase: tyrS (T8S45_03740).
- L-Alanine => L-Alanyl-tRNA. ATP + L-Alanine + tRNA(Ala) <=> AMP + Diphosphate + L-Alanyl-tRNA (R03038, EC 6.1.1.7). Catalysed by alanyl-tRNA synthetase: alaS (T8S45_02740).
- L-Arginine => L-Arginyl-tRNA(Arg). ATP + L-Arginine + tRNA(Arg) <=> AMP + Diphosphate + L-Arginyl-tRNA(Arg) (R03646, EC 6.1.1.19). Catalysed by arginyl-tRNA synthetase: argS (T8S45_08195).
- L-Asparaginyl-tRNA(Asn) => L-Aspartyl-tRNA(Asn). L-Asparaginyl-tRNA(Asn) + L-Glutamate + Orthophosphate + ADP <=> L-Aspartyl-tRNA(Asn) + L-Glutamine + ATP + H2O (R04212, EC 6.3.5.6). Catalysed by aspartyl-tRNA(Asn)/glutamyl-tRNA(Gln) amidotransferase subunit A: gatA (T8S45_08355); aspartyl-tRNA(Asn)/glutamyl-tRNA(Gln) amidotransferase subunit B: gatB (T8S45_08350); aspartyl-tRNA(Asn)/glutamyl-tRNA(Gln) amidotransferase subunit C: gatC (T8S45_08360).
- L-Cysteine => L-Cysteinyl-tRNA(Cys). ATP + L-Cysteine + tRNA(Cys) <=> AMP + Diphosphate + L-Cysteinyl-tRNA(Cys) (R03650, EC 6.1.1.16). Catalysed by cysteinyl-tRNA synthetase: cysS (T8S45_06420).
- Glutaminyl-tRNA => L-Glutamyl-tRNA(Gln). Glutaminyl-tRNA + L-Glutamate + Orthophosphate + ADP <=> L-Glutamyl-tRNA(Gln) + L-Glutamine + ATP + H2O (R03905, EC 6.3.5.7). Catalysed by aspartyl-tRNA(Asn)/glutamyl-tRNA(Gln) amidotransferase subunit A: gatA; aspartyl-tRNA(Asn)/glutamyl-tRNA(Gln) amidotransferase subunit B: gatB; aspartyl-tRNA(Asn)/glutamyl-tRNA(Gln) amidotransferase subunit C: gatC.
- Glycine => Glycyl-tRNA(Gly). ATP + Glycine + tRNA(Gly) <=> AMP + Diphosphate + Glycyl-tRNA(Gly) (R03654, EC 6.1.1.14). Catalysed by glycyl-tRNA synthetase alpha chain: T8S45_03685; glycyl-tRNA synthetase beta chain: glyS (T8S45_03690).
- L-Histidine => L-Histidyl-tRNA(His). ATP + L-Histidine + tRNA(His) <=> AMP + Diphosphate + L-Histidyl-tRNA(His) (R03655, EC 6.1.1.21). Catalysed by histidyl-tRNA synthetase: hisS (T8S45_13150).
- L-Isoleucine => L-Isoleucyl-tRNA(Ile). ATP + L-Isoleucine + tRNA(Ile) <=> AMP + Diphosphate + L-Isoleucyl-tRNA(Ile) (R03656, EC 6.1.1.5). Catalysed by isoleucyl-tRNA synthetase: ileS (T8S45_11210).
- L-Leucine => L-Leucyl-tRNA. ATP + L-Leucine + tRNA(Leu) <=> AMP + Diphosphate + L-Leucyl-tRNA (R03657, EC 6.1.1.4). Catalysed by leucyl-tRNA synthetase: leuS (T8S45_12705).
- L-Lysine => L-Lysyl-tRNA. ATP + L-Lysine + tRNA(Lys) <=> AMP + Diphosphate + L-Lysyl-tRNA (R03658, EC 6.1.1.6). Catalysed by lysyl-tRNA synthetase, class I: T8S45_06340.
- L-Methionine => L-Methionyl-tRNA. ATP + L-Methionine + tRNA(Met) <=> AMP + Diphosphate + L-Methionyl-tRNA (R03659, EC 6.1.1.10). Catalysed by methionyl-tRNA synthetase: metG (T8S45_04080).
- L-Methionyl-tRNA + 10-Formyltetrahydrofolate <=> Tetrahydrofolate + N-Formylmethionyl-tRNA (R03940, EC 2.1.2.9). Catalysed by methionyl-tRNA formyltransferase: fmt (T8S45_02025).
- L-Phenylalanine => L-Phenylalanyl-tRNA(Phe). ATP + L-Phenylalanine + tRNA(Phe) <=> AMP + Diphosphate + L-Phenylalanyl-tRNA(Phe) (R03660, EC 6.1.1.20). Catalysed by phenylalanyl-tRNA synthetase alpha chain: pheS (T8S45_10995); phenylalanyl-tRNA synthetase beta chain: pheT (T8S45_10990).
- L-Proline => L-Prolyl-tRNA(Pro). ATP + L-Proline + tRNA(Pro) <=> AMP + Diphosphate + L-Prolyl-tRNA(Pro) (R03661, EC 6.1.1.15). Catalysed by prolyl-tRNA synthetase: T8S45_04155.
- L-Serine => L-Seryl-tRNA(Ser). ATP + L-Serine + tRNA(Ser) <=> AMP + Diphosphate + L-Seryl-tRNA(Ser) (R03662, EC 6.1.1.11). Catalysed by seryl-tRNA synthetase: serS (T8S45_01465).
- L-Threonine => L-Threonyl-tRNA(Thr). ATP + L-Threonine + tRNA(Thr) <=> AMP + Diphosphate + L-Threonyl-tRNA(Thr) (R03663, EC 6.1.1.3). Catalysed by threonyl-tRNA synthetase: thrS (T8S45_12805).
- L-Tryptophan => L-Tryptophanyl-tRNA(Trp). ATP + L-Tryptophan + tRNA(Trp) <=> AMP + Diphosphate + L-Tryptophanyl-tRNA(Trp) (R03664, EC 6.1.1.2). Catalysed by tryptophanyl-tRNA synthetase: trpS (T8S45_00855).
- L-Valine => L-Valyl-tRNA(Val). ATP + L-Valine + tRNA(Val) <=> AMP + Diphosphate + L-Valyl-tRNA(Val) (R03665, EC 6.1.1.9). Catalysed by valyl-tRNA synthetase: T8S45_08430.
- L-Aspartate => L-Aspartyl-tRNA(Asp). tRNA(Asp) + L-Aspartate + ATP <=> L-Aspartyl-tRNA(Asp) + Diphosphate + AMP (R05577, EC 6.1.1.12). Catalysed by aspartyl-tRNA synthetase: aspS (T8S45_05635).
- L-Glutamate => L-Glutamyl-tRNA(Glu). tRNA(Glu) + L-Glutamate + ATP <=> L-Glutamyl-tRNA(Glu) + Diphosphate + AMP (R05578, EC 6.1.1.17). Catalysed by glutamyl-tRNA synthetase: gltX (T8S45_04235), gltX (T8S45_13335).
- L-Serine => L-Seryl-tRNA(Sec). ATP + L-Serine + tRNA(Sec) <=> AMP + Diphosphate + L-Seryl-tRNA(Sec) (R08218, EC 6.1.1.11). Catalysed by seryl-tRNA synthetase: serS.

Other genes on the map
- T8S45_02980: tRNA-Ala [K14218]
- T8S45_07900: tRNA-Ala [K14218]
- T8S45_09310: tRNA-Ala [K14218]
- T8S45_01630: tRNA-Arg [K14219]
- T8S45_03925: tRNA-Arg [K14219]
- T8S45_04835: tRNA-Arg [K14219]
- T8S45_12210: tRNA-Arg [K14219]
- T8S45_04740: tRNA-Asn [K14220]
- T8S45_04665: tRNA-Asp [K14221]
- T8S45_09840: tRNA-Cys [K14222]
- T8S45_07475: tRNA-Gln [K14223]
- T8S45_09935: tRNA-Gln [K14223]
- T8S45_04455: tRNA-Glu [K14224]
- T8S45_11115: tRNA-Gly [K14225]
- T8S45_13665: tRNA-Gly [K14225]
- T8S45_13785: tRNA-Gly [K14225]
- T8S45_05780: tRNA-His [K14226]
- T8S45_09315: tRNA-Ile [K14227]
- T8S45_00635: tRNA-Leu [K14228]
- T8S45_04575: tRNA-Leu [K14228]
- T8S45_08700: tRNA-Leu [K14228]
- T8S45_09070: tRNA-Leu [K14228]
- T8S45_12895: tRNA-Leu [K14228]
- T8S45_01060: tRNA-Lys [K14229]
- T8S45_03585: tRNA-Lys [K14229]
- T8S45_05600: tRNA-Met [K14230]
- T8S45_06245: tRNA-Ile [K14230]
- T8S45_09295: tRNA-Met [K14230]
- T8S45_02390: tRNA-Phe [K14231]
- T8S45_04695: tRNA-Pro [K14232]
- T8S45_06185: tRNA-Pro [K14232]
- T8S45_06250: tRNA-Pro [K14232]
- T8S45_04110: tRNA-Ser [K14233]
- T8S45_07205: tRNA-Ser [K14233]
- T8S45_09465: tRNA-Ser [K14233]
- T8S45_14135: tRNA-Ser [K14233]
- T8S45_07855: tRNA-Thr [K14234]
- T8S45_09885: tRNA-Thr [K14234]
- T8S45_11170: tRNA-Thr [K14234]
- T8S45_01315: tRNA-Trp [K14235]
- T8S45_06045: tRNA-Tyr [K14236]
- T8S45_00360: tRNA-Val [K14237]
- T8S45_01550: tRNA-Val [K14237]
- T8S45_02770: tRNA-Val [K14237]

The pathway described above: Aminoacyl-tRNA biosynthesis - Pseudoblastomonas marina
KEGG pathway bmaa00970
Class: Genetic Information Processing > Translation
